Carbohydrate metabolism > nucleotide sugar biosynthesis > GDP-D-mannose biosynthesis > GDP-D-mannose pyrophosphorylase (VTC1)
Marchantia polymorpha, MapMan bin assignment (PLAZA 5.0)

Identifier: 3.13.1.1
Parent bin: Carbohydrate metabolism > nucleotide sugar biosynthesis > GDP-D-mannose biosynthesis

Genes assigned to this bin (1):
- Mapoly0034s0043
